A KEGG organism pathway
Organism: Rhodomicrobium vannielii (Prokaryotes > Bacteria > Alphaproteobacteria > Rhodomicrobium)
Projected from a reference pathway through KEGG orthologs, so not all of it need apply to this organism.

## Reactions
- UDP-alpha-D-galactose <=> UDP-glucose. UDP-glucose <=> UDP-alpha-D-galactose (R00291, EC 5.1.3.2). Catalysed by UDP-glucose 4-epimerase: Rvan_2951.
- alpha-D-Glucose <=> alpha-D-Glucose 6-phosphate. ATP + alpha-D-Glucose <=> ADP + alpha-D-Glucose 6-phosphate (R01786, EC 2.7.1.2). Catalysed by glucokinase: Rvan_3330.
- Sucrose => D-Glucose + D-Fructose. Sucrose + H2O <=> D-Fructose + D-Glucose (R00801, EC 3.2.1.20). Catalysed by alpha-glucosidase: Rvan_0108.
- D-Glucose 1-phosphate <=> UDP-glucose. UTP + D-Glucose 1-phosphate <=> Diphosphate + UDP-glucose (R00289, EC 2.7.7.9). Catalysed by UTP--glucose-1-phosphate uridylyltransferase: Rvan_1313.
- D-Glucose 1-phosphate <=> alpha-D-Glucose 6-phosphate (R00959, EC 5.4.2.2). Catalysed by phosphoglucomutase: Rvan_1388; phosphomannomutase / phosphoglucomutase: Rvan_3528.

Name of this pathway: Galactose metabolism - Rhodomicrobium vannielii
KEGG pathway rva00052
Class: Metabolism > Carbohydrate metabolism
